Carbohydrate-active enzymes of one genome, by CAZy family (locus or protein name [GenBank protein]).
Glycoside Hydrolases (GH) in 27 proteins; GlycosylTransferases (GT) in 124 proteins; Polysaccharide Lyases (PL) in 2 proteins; Carbohydrate Esterases (CE) in 3 proteins; Auxiliary Activitys (AA) in 1 proteins; Carbohydrate-Binding Modules (CBM) in 8 proteins

GH3
  L6494_01620 [UKO98465.1]
GH13
  L6494_16315 [UKO96205.1]
  L6494_26730 [UKO98098.1]
  L6494_09845 [UKO99976.1]
GH23
  L6494_00410 [UKO98251.1]
GH24
  L6494_05585 [UKO99191.1]
GH26
  L6494_06470 [UKO99353.1]
GH29
  L6494_09450 [UKO99906.1]
GH38
  L6494_17215 [UKO96367.1]
GH57
  L6494_01045 [UKO98364.1]
  L6494_08505 [UKO99729.1]
  L6494_13495 [UKP00652.1]
GH65
  L6494_11290 (PgmB) [UKP00237.1]
GH74
  L6494_07665 [UKO99576.1]
GH77
  L6494_16800 (MalQ) [UKO96292.1]
GH100
  L6494_15700 [UKO96100.1]
  L6494_06100 [UKO99285.1]
GH102
  L6494_26495 [UKO98054.1]
  L6494_11065 [UKP00195.1]
GH104
  L6494_19060 [UKP00843.1]
GH116
  L6494_08385 [UKO99706.1]
GH133
  L6494_16265 [UKO96195.1]
GH176
  L6494_00815 [UKO98326.1]
GHnc
  L6494_23990 [UKO97599.1]
  L6494_04575 [UKO99009.1]
GT1
  L6494_07455 [UKO99537.1]
  L6494_07460 [UKO99538.1]
  L6494_28645 (fragment) [UKP01274.1]
  L6494_27480 [UKP01103.1]
  L6494_11745 (fragment) [UKP00321.1]
  L6494_07465 [UKO99539.1]
GT2
  L6494_22085 [UKO97248.1]
  L6494_17650 [UKO96439.1]
  L6494_25270 [UKO97825.1]
  L6494_02095 [UKO98551.1]
  L6494_18930 (HpsN) [UKO96675.1]
  L6494_21535 (HpsE) [UKO97147.1]
  L6494_01185 [UKO98391.1]
  L6494_22075 [UKO97246.1]
  L6494_01665 [UKO98473.1]
  L6494_24575 [UKO97709.1]
  L6494_14375 [UKO95863.1]
  L6494_23315 [UKO97472.1]
  L6494_18125 [UKO96523.1]
  L6494_23290 [UKO97467.1]
  L6494_22065 [UKO97244.1]
  L6494_22070 [UKO97245.1]
  L6494_01190 [UKO98392.1]
  L6494_17790 [UKO96465.1]
  L6494_21105 [UKO97067.1]
  L6494_07630 [UKO99569.1]
  L6494_19250 (fragment) [UKP00845.1]
  L6494_07885 [UKO99615.1]
  L6494_07880 [UKO99614.1]
  L6494_15730 [UKP00793.1]
  L6494_08775 [UKO99782.1]
  L6494_07875 [UKO99613.1]
  L6494_11735 [UKP00319.1]
  L6494_15985 [UKP00796.1]
  L6494_13405 [UKP00634.1]
  L6494_11740 [UKP00320.1]
  L6494_07615 [UKO99566.1]
  L6494_07865 [UKO99611.1]
  L6494_20790 [UKP00865.1]
  L6494_07430 [UKO99532.1]
  L6494_07680 [UKO99579.1]
GT4
  L6494_00590 [UKO98287.1]
  L6494_23995 [UKO97600.1]
  L6494_18335 [UKO96565.1]
  L6494_21575 [UKO97154.1]
  L6494_23980 [UKO97597.1]
  L6494_24195 [UKO97638.1]
  L6494_18925 (HpsO) [UKO96674.1]
  L6494_24590 [UKO97712.1]
  L6494_01480 [UKO98439.1]
  L6494_01180 (fragment) [UKO98390.1]
  L6494_20990 [UKO97046.1]
  L6494_01515 [UKO98446.1]
  L6494_25985 [UKO97959.1]
  L6494_18920 (HpsP) [UKO96673.1]
  L6494_01525 [UKO98448.1]
  L6494_18105 [UKO96520.1]
  L6494_20985 [UKO97045.1]
  L6494_25990 [UKO97960.1]
  L6494_13585 [UKO95715.1]
  L6494_26000 [UKO97962.1]
  L6494_15265 [UKO96027.1]
  L6494_01505 [UKO98444.1]
  L6494_27055 [UKO98157.1]
  L6494_25600 [UKO97888.1]
  L6494_01175 (fragment) [UKO98389.1]
  L6494_24000 [UKO97601.1]
  L6494_22055 [UKO97242.1]
  L6494_13845 [UKO95764.1]
  L6494_01475 [UKO98438.1]
  L6494_01380 [UKO98425.1]
  L6494_01170 [UKO98388.1]
  L6494_08760 [UKO99779.1]
  L6494_03460 [UKO98799.1]
  L6494_07610 (fragment) [UKO99565.1]
  L6494_07440 [UKO99534.1]
  L6494_07475 [UKO99541.1]
  L6494_07870 [UKO99612.1]
  L6494_11295 [UKP00238.1]
  L6494_08530 [UKO99734.1]
  L6494_17875 [UKP00830.1]
  L6494_03725 [UKO98849.1]
  L6494_03825 [UKO98868.1]
  L6494_10425 [UKP00082.1]
  L6494_09445 [UKO99905.1]
  L6494_07915 [UKO99621.1]
  L6494_03285 [UKO98770.1]
  L6494_11385 [UKP00255.1]
  L6494_08770 [UKO99781.1]
  L6494_07620 [UKO99567.1]
  L6494_01460 [UKP00670.1]
  L6494_07435 [UKO99533.1]
  L6494_09245 [UKO99866.1]
  L6494_11725 (fragment) [UKP00317.1]
  L6494_07645 [UKO99572.1]
  L6494_07470 [UKO99540.1]
GT4+GT2
  L6494_01195 [UKO98393.1]
GT5
  L6494_06970 (GlgA) [UKO99446.1]
  L6494_06935 (GlgA) [UKO99439.1]
GT8
  L6494_26665 [UKO98086.1]
  L6494_07890 [UKO99616.1]
GT9
  L6494_08070 [UKO99652.1]
GT19
  L6494_13545 (LpxB) [UKP00662.1]
GT26
  L6494_14395 [UKO95866.1]
GT28
  L6494_02370 (MurG) [UKO98604.1]
GT35
  L6494_17380 (GlgP) [UKO96393.1]
GT39
  L6494_00050 [UKO98188.1]
GT41
  L6494_27100 [UKO98166.1]
  L6494_27060 [UKO98158.1]
GT41+GT41
  L6494_23215 [UKO97452.1]
GT51
  L6494_14100 [UKO95811.1]
  L6494_08420 [UKO99712.1]
  L6494_08810 (PbpC) [UKO99789.1]
  L6494_06820 [UKO99416.1]
GT94
  L6494_21570 [UKO97153.1]
GT119
  L6494_14995 (RodA) [UKO95975.1]
  L6494_21030 [UKO97054.1]
GT121
  L6494_10000 [UKP00004.1]
GTnc
  L6494_16030 [UKO96158.1]
  L6494_18115 [UKO96521.1]
  L6494_08755 [UKO99778.1]
  L6494_09255 [UKO99868.1]
  L6494_18110 [UKP00834.1]
PLnc
  L6494_11400 (fragment) [UKP00258.1]
  L6494_13025 [UKP00560.1]
CE4
  L6494_24190 [UKO97637.1]
  L6494_20765 [UKO97004.1]
CE11
  L6494_13560 (LpxC) [UKO95710.1]
AA5+CBM42
  L6494_05035 (fragment) [UKO99090.1]
CBM42
  L6494_05025 (fragment) [UKO99088.1]
CBM48+GH13
  L6494_24885 [UKO97763.1]
  L6494_16010 (GlgB) [UKP00799.1]
CBM50
  L6494_14820 [UKO95945.1]
  L6494_26835 [UKO98118.1]
  L6494_06500 [UKO99359.1]
  L6494_08040 [UKO99646.1]

Name of this entry: Nostoc sp. UHCC 0870.